Protein homeostasis > protein quality control > ER Quality Control (ERQC) machinery > BiP chaperone system > ERdj3B-BiP-SDF2 chaperone complex > component SDF2
Lotus japonicus, MapMan bin assignment (MapMan store resource 543)

Identifier: 19.1.1.2.1.3
Parent bin: Protein homeostasis > protein quality control > ER Quality Control (ERQC) machinery > BiP chaperone system > ERdj3B-BiP-SDF2 chaperone complex

Genes assigned to this bin (1):
- lotjagi1g1v0378400
